EMBL GEMs Desulfovibrio salexigens DSM 2638: genome-scale metabolic model of Desulfovibrio salexigens DSM 2638
Built automatically with CarveMe from the RefSeq genome (Machado et al. 2018, PMID 30192979).

The model has 1443 reactions, 1059 metabolites and 739 genes. Metabolites by compartment: cytosol 763, periplasm 169, extracellular space 127.
The model file names no subsystems; reactions are grouped by the subsystem or pathway that their identifiers have in BiGG, VMH, KEGG or MetaCyc, so a group may be only a fragment of its pathway.

Subsystems (reactions, genes):
- Exchange and demand reactions: 131, 0
- Glycerophospholipid metabolism: 119, 19
- Transport, Inner Membrane: 105, 70
- Cell Envelope Biosynthesis: 104, 36
- Cofactor and Prosthetic Group Biosynthesis: 104, 80
- Nucleotide Salvage Pathway: 94, 54
- Transport: 71, 94
- Transport, Outer Membrane Porin: 61, 3
- Alternate Carbon Metabolism: 58, 59
- Lipopolysaccharide Biosynthesis / Recycling: 57, 29
- Transport, extracellular: 37, 26
- Membrane Lipid Metabolism: 35, 10
- Arginine and proline metabolism: 31, 28
- Murein Recycling: 26, 16
- Inorganic Ion Transport and Metabolism: 24, 20
- Purine and Pyrimidine Biosynthesis: 23, 25
- Tyrosine, Tryptophan, and Phenylalanine Metabolism: 22, 31
- Glycolysis / Gluconeogenesis: 19, 27
- Valine, leucine, and isoleucine metabolism: 16, 17
- Reactions with no subsystem: 15, 15
- Methionine Metabolism: 14, 9
- Transport, Outer Membrane: 13, 3
- Threonine and Lysine Metabolism: 13, 12
- PHAs Metabolism: 10, 1
- Amino Acid Metabolism: 10, 8
- Murein Biosynthesis: 10, 7
- Cysteine Metabolism: 10, 16
- Folate Metabolism: 10, 9
- Histidine metabolism: 10, 11
- Pyruvate metabolism: 9, 16
- Glycine and Serine Metabolism: 9, 9
- Amino acids and related molecules: 8, 7
- Alanine and Aspartate Metabolism: 7, 14
- Aromatic Compound degradation: 6, 1
- Citric Acid Cycle: 6, 5
- Vitamins and Cofactor Biosynthesis: 6, 7
- Energy Metabolism: 6, 10
- Glutamate metabolism: 6, 10
- NAD Metabolism: 6, 4
- 4 hydroxyphenylacetate catabolism: 5, 1
- Oxidative Phosphorylation: 5, 11
- Pentose phosphate pathway: 5, 8
- Nucleotide Metabolism: 4, 4
- Nucleotides: 4, 2
- Methylglyoxal Metabolism: 4, 5
- Sulfur metabolism: 4, 3
- Central Metabolism: 4, 6
- Glycine, serine, alanine, and threonine metabolism: 4, 5
- Anaplerotic Reactions: 4, 4
- Tyrosine metabolism: 3, 1
- Riboflavin metabolism: 3, 2
- Carbohydrates and related molecules: 3, 2
- Butanoate metabolism: 3, 3
- Pyrimidine metabolism: 3, 3
- Folate biosynthesis: 3, 2
- Pyrimidine catabolism: 3, 2
- Fatty acid activation: 3, 3
- TCA cycle: 3, 6
- Nitrogen metabolism: 3, 3
- Purine synthesis: 2, 1
- Tryptophan metabolism: 2, 4
- Membrane bioenergetics: 2, 2
- Fatty Acid Metabolism: 2, 0
- Fructose and mannose metabolism: 2, 2
- Wood Ljungadhl Pathway: 2, 1
- Putative Transporters: 2, 2
- Glyoxylate and dicarboxylate metabolism: 2, 1
- Biomass and maintenance functions: 2, 3
- Gluconeogenesis: 2, 0
- Aminosugars metabolism: 1, 0
- Carbohydrate Metabolism: 1, 1
- Propanoate metabolism: 1, 1
- Alternate Carbon, Butanediol Metabolism: 1, 0
- Pyruvate Met: 1, 1
- Nucleotides and nucleic acids: 1, 0
- Thiamine metabolism: 1, 1
- Stickland Reaction: 1, 1
- Glycerolipid metabolism: 1, 1
- Urea cycle/amino group metabolism: 1, 1
- Alternate Carbon and Nitrogen source, Amines and Polyamines Metabolism: 1, 1
- Fatty Acid Degradation: 1, 3
- Respiratory chain: 1, 0
- Methane metabolism: 1, 2
- Photosynthesis: 1, 0
- Membrane Metabolism: 1, 0
- Calvin cycle/Pentose phosphate pathway: 1, 1
- Other Amino Acid Metabolism: 1, 0
- Channel-type facilitator: 1, 1
- Starch and sucrose metabolism: 1, 1
- Nitrite metabolism: 1, 1
- Glutathione metabolism: 1, 1
- Redox Metabolism: 1, 1
- Vitamin B6 metabolism: 1, 1
- Secondary transporters: 1, 0
- SUCC transport: 1, 1
- Lipopolysaccharide biosynthesis: 1, 1
- ATP-driven transport: 1, 5
- Aromatic Compounds Degradation, Toluene Pathway: 1, 0

Biomass reaction Biomass reaction: 0.000215957 10-Formyltetrahydrofolate + 0.497466 L-Alanine + 0.000215957 S-Adenosyl-L-methionine + 0.286451 L-Arginine + 0.233442 L-Asparagine + 0.233442 L-Aspartate + 52.4155 ATP + 0.00504062 Calcium + 0.00504062 Chloride + 0.000557809 Coenzyme A + 9.68419e-05 Co2+ + 0.129292 CTP + 0.000686609 Cu2+ + 0.0886878 L-Cysteine + 0.0253397 DATP + 0.0261638 DCTP + 0.0261638 DGTP + 0.0253397 DTTP + 0.000215957 Flavin adenine dinucleotide oxidized + 0.00650293 Fe2+ + 0.00756142 Fe3+ + 0.254849 L-Glutamine + 0.254849 L-Glutamate + 0.59329 Glycine + 0.208303 GTP + 47.0666 H2O + 0.0917461 L-Histidine + 0.281354 L-Isoleucine + 0.189029 Potassium + 0.436303 L-Leucine + 0.332324 L-Lysine + 0.148832 L-Methionine + 0.00840103 Magnesium + 0.000215957 5,10-Methylenetetrahydrofolate + 0.000669178 Mn2+ + 9.68419e-05 Menaquinol 8 + 0.00177318 Nicotinamide adenine dinucleotide + 0.000432883 Nicotinamide adenine dinucleotide phosphate + 0.179414 L-Phenylalanine + 0.214074 L-Proline + 0.000215957 Pyridoxal 5'-phosphate + 0.000215957 Riboflavin + 0.208977 L-Serine + 0.004201 Sulfate + 0.000215957 5,6,7,8-Tetrahydrofolate + 0.000215957 Thiamine diphosphate + 0.245675 L-Threonine + 0.0550478 L-Tryptophan + 0.133541 L-Tyrosine + 0.0968419 Undecaprenyl-diphospho-N-acetylmuramoyl-(N-acetylglucosamine)-L-ala-D-glu-meso-2,6-diaminopimeloyl-D-ala-D-ala + 0.139553 UTP + 0.409798 L-Valine + 0.000330231 Zinc => 52.2462 ADP + 52.2462 H+ + 52.242 Phosphate + 0.749462 Diphosphate